# Pentose and glucuronate interconversions - Mycolicibacterium anyangense
KEGG pathway many00040
Organism: Mycolicibacterium anyangense (Prokaryotes > Bacteria > Actinomycetota > Mycolicibacterium)
Genes are placed on KEGG's reference pathway by orthology. The organism may not use every step.
Class: Metabolism > Carbohydrate metabolism

[Reactions]
* UDP-glucose <=> UDP-glucuronate. UDP-glucose + H2O + 2 NAD+ <=> UDP-glucuronate + 2 NADH + 2 H+ (R00286, EC 1.1.1.22). Catalysed by UDPglucose 6-dehydrogenase: MANY_44940.
* Xylitol <=> D-Xylulose. Xylitol + NAD+ <=> D-Xylulose + NADH + H+ (R01896, EC 1.1.1.14). Catalysed by L-iditol 2-dehydrogenase: MANY_44310.
* D-Xylulose <=> D-Xylulose 5-phosphate. ATP + D-Xylulose <=> ADP + D-Xylulose 5-phosphate (R01639, EC 2.7.1.17). Catalysed by xylulokinase: MANY_09890, MANY_10300.
* D-Glucose 1-phosphate => UDP-glucose. UTP + D-Glucose 1-phosphate <=> Diphosphate + UDP-glucose (R00289, EC 2.7.7.9). Catalysed by UTP--glucose-1-phosphate uridylyltransferase: galU (MANY_28970).
* 2,5-Dioxopentanoate => 2-Oxoglutarate. 2,5-Dioxopentanoate + NAD+ + H2O <=> 2-Oxoglutarate + NADH + H+ (R11768, EC 1.2.1.-). Catalysed by alpha-ketoglutaric semialdehyde dehydrogenase: MANY_01030.
* D-Ribulose 5-phosphate <=> D-Xylulose 5-phosphate (R01529, EC 5.1.3.1). Catalysed by ribulose-phosphate 3-epimerase: rpe (MANY_10180).
* D-Ribulose 1-phosphate <=> Glycerone phosphate + Glycolaldehyde (R12696, EC 4.1.2.17). Catalysed by L-fuculose-phosphate aldolase: MANY_33630.
